A KEGG organism pathway
Organism: Cyanistes caeruleus (blue tit) (Eukaryotes > Animals > Birds > Passeriformes)
Genes are placed on KEGG's reference pathway by orthology. The organism may not use every step.

Reaction sequence 1:
1) Pyruvate + Thiamin diphosphate => 2-(alpha-Hydroxyethyl)thiamine diphosphate. Pyruvate + Thiamin diphosphate <=> 2-(alpha-Hydroxyethyl)thiamine diphosphate + CO2 (R00014, EC 1.2.4.1). Catalysed by pyruvate dehydrogenase E1 component subunit alpha: PDHA1 (111922872); pyruvate dehydrogenase E1 component subunit beta: PDHB (111935291).
2) 2-(alpha-Hydroxyethyl)thiamine diphosphate + Enzyme N6-(lipoyl)lysine <=> [Dihydrolipoyllysine-residue acetyltransferase] S-acetyldihydrolipoyllysine + Thiamin diphosphate (R03270, EC 1.2.4.1). Catalysed by pyruvate dehydrogenase E1 component subunit alpha: PDHA1; pyruvate dehydrogenase E1 component subunit beta: PDHB.
3) [Dihydrolipoyllysine-residue acetyltransferase] S-acetyldihydrolipoyllysine => Acetyl-CoA + Enzyme N6-(dihydrolipoyl)lysine. Acetyl-CoA + Enzyme N6-(dihydrolipoyl)lysine <=> CoA + [Dihydrolipoyllysine-residue acetyltransferase] S-acetyldihydrolipoyllysine (R02569, EC 2.3.1.12). Catalysed by pyruvate dehydrogenase E2 component (dihydrolipoyllysine-residue acetyltransferase): DLAT (111939285).
Alternative to steps 1-3: Pyruvate => Acetyl-CoA. Pyruvate + CoA + NAD+ <=> Acetyl-CoA + CO2 + NADH + H+ (R00209, EC 1.2.1.104). Catalysed by pyruvate dehydrogenase E1 component subunit alpha: PDHA1; pyruvate dehydrogenase E1 component subunit beta: PDHB; dihydrolipoyl dehydrogenase: DLD (111923058); pyruvate dehydrogenase E2 component (dihydrolipoyllysine-residue acetyltransferase): DLAT.
4) Enzyme N6-(dihydrolipoyl)lysine <=> Enzyme N6-(lipoyl)lysine. Enzyme N6-(dihydrolipoyl)lysine + NAD+ <=> Enzyme N6-(lipoyl)lysine + NADH + H+ (R07618, EC 1.8.1.4). Catalysed by dihydrolipoyl dehydrogenase: DLD.

Reaction sequence 2:
1) Glycine + Lipoylprotein <=> [Protein]-S8-aminomethyldihydrolipoyllysine + CO2 (R03425, EC 1.4.4.2). Catalysed by glycine cleavage system P protein (glycine dehydrogenase): GLDC (111940850).
2) [Protein]-S8-aminomethyldihydrolipoyllysine + Tetrahydrofolate <=> Dihydrolipoylprotein + 5,10-Methylenetetrahydrofolate + Ammonia (R04125, EC 2.1.2.10). Catalysed by glycine cleavage system T protein (aminomethyltransferase): AMT (111943112).
3) Dihydrolipoylprotein <=> Lipoylprotein. Dihydrolipoylprotein + NAD+ <=> Lipoylprotein + NADH + H+ (R03815, EC 1.8.1.4). Catalysed by dihydrolipoyl dehydrogenase: DLD.
4) From the substrate of step 2: Glycine + Tetrahydrofolate => Ammonia + 5,10-Methylenetetrahydrofolate. Glycine + Tetrahydrofolate + NAD+ <=> 5,10-Methylenetetrahydrofolate + Ammonia + CO2 + NADH + H+ (R01221, EC 1.4.1.27). Catalysed by glycine cleavage system P protein (glycine dehydrogenase): GLDC; dihydrolipoyl dehydrogenase: DLD; glycine cleavage system T protein (aminomethyltransferase): AMT; glycine cleavage system H protein: GCSH (111934747).

Reaction sequence 3 (genes listed for only part of it):
1) Octanoyl-[acp] => [Lipoyl-carrier protein E2]-N6-octanoyl-L-lysine. Octanoyl-[acp] + Lipoyl-carrier protein E2 <=> [Lipoyl-carrier protein E2]-N6-octanoyl-L-lysine + Acyl-carrier protein (R12427, EC 2.3.1.181). Catalysed by lipoyltransferase 1: LIPT1 (111922025).
2) [Lipoyl-carrier protein E2]-N6-octanoyl-L-lysine => Enzyme N6-(dihydrolipoyl)lysine. [Lipoyl-carrier protein E2]-N6-octanoyl-L-lysine + [Fe-S] cluster scaffold protein carrying a [4Fe-4S]2+ cluster + 2 S-Adenosyl-L-methionine + 2 Reduced [2Fe-2S] ferredoxin + 8 H+ <=> Enzyme N6-(dihydrolipoyl)lysine + [Fe-S] cluster scaffold protein + 2 Hydrogen sulfide + 4 Fe2+ + 2 L-Methionine + 2 5'-Deoxyadenosine + 2 Oxidized [2Fe-2S] ferredoxin (R12423, EC 2.8.1.8). Catalysed by lipoyl synthase: LIAS (111928092), 111922019.
3) From the substrate of step 1: Octanoyl-[acp] => [Glycine cleavage system H]-N6-octanoyl-L-lysine. Reaction R12428. No gene is listed for this step.
4) [Glycine cleavage system H]-N6-octanoyl-L-lysine => Dihydrolipoylprotein. [Glycine cleavage system H]-N6-octanoyl-L-lysine + [Fe-S] cluster scaffold protein carrying a [4Fe-4S]2+ cluster + 2 S-Adenosyl-L-methionine + 2 Reduced [2Fe-2S] ferredoxin + 8 H+ <=> Dihydrolipoylprotein + [Fe-S] cluster scaffold protein + 2 Hydrogen sulfide + 4 Fe2+ + 2 L-Methionine + 2 5'-Deoxyadenosine + 2 Oxidized [2Fe-2S] ferredoxin (R12424, EC 2.8.1.8). Catalysed by lipoyl synthase: LIAS, 111922019.

Further reactions:
Dihydrolipoylprotein => Enzyme N6-(dihydrolipoyl)lysine. Dihydrolipoylprotein + Lipoyl-carrier protein E2 <=> Glycine cleavage system H + Enzyme N6-(dihydrolipoyl)lysine (R12432, EC 2.3.1.204). Catalysed by lipoyltransferase 1: LIPT1.
Links Enzyme N6-(dihydrolipoyl)lysine + 2-Methylpropanoyl-CoA and [Dihydrolipoyllysine-residue (2-methylpropanoyl)transferase] S-(2-methylpropanoyl)dihydrolipoyllysine. 2-Methylpropanoyl-CoA + Enzyme N6-(dihydrolipoyl)lysine <=> CoA + [Dihydrolipoyllysine-residue (2-methylpropanoyl)transferase] S-(2-methylpropanoyl)dihydrolipoyllysine (R02662, EC 2.3.1.168). Catalysed by 2-oxoisovalerate dehydrogenase E2 component (dihydrolipoyl transacylase): DBT (111932563).
Links Enzyme N6-(dihydrolipoyl)lysine + (S)-2-Methylbutanoyl-CoA and [Dihydrolipoyllysine-residue (2-methylpropanoyl)transferase] S-(2-methylbutanoyl)dihydrolipoyllysine. (S)-2-Methylbutanoyl-CoA + Enzyme N6-(dihydrolipoyl)lysine <=> CoA + [Dihydrolipoyllysine-residue (2-methylpropanoyl)transferase] S-(2-methylbutanoyl)dihydrolipoyllysine (R03174, EC 2.3.1.168). Catalysed by 2-oxoisovalerate dehydrogenase E2 component (dihydrolipoyl transacylase): DBT.
Links Enzyme N6-(dihydrolipoyl)lysine + 3-Methylbutanoyl-CoA and [Dihydrolipoyllysine-residue (2-methylpropanoyl)transferase] S-(3-methylbutanoyl)dihydrolipoyllysine. 3-Methylbutanoyl-CoA + Enzyme N6-(dihydrolipoyl)lysine <=> CoA + [Dihydrolipoyllysine-residue (2-methylpropanoyl)transferase] S-(3-methylbutanoyl)dihydrolipoyllysine (R04097, EC 2.3.1.168). Catalysed by 2-oxoisovalerate dehydrogenase E2 component (dihydrolipoyl transacylase): DBT.
2-Oxoglutarate + Thiamin diphosphate => 3-Carboxy-1-hydroxypropyl-ThPP. 2-Oxoglutarate + Thiamin diphosphate <=> 3-Carboxy-1-hydroxypropyl-ThPP + CO2 (R00621, EC 1.2.4.2). Catalysed by 2-oxoglutarate dehydrogenase E1 component: OGDHL (111931588), OGDH (111938921).
3-Carboxy-1-hydroxypropyl-ThPP + Enzyme N6-(lipoyl)lysine <=> [Dihydrolipoyllysine-residue succinyltransferase] S-succinyldihydrolipoyllysine + Thiamin diphosphate (R03316, EC 1.2.4.2). Catalysed by 2-oxoglutarate dehydrogenase E1 component: OGDHL, OGDH.
Links Thiamin diphosphate + 3-Methyl-2-oxobutanoic acid and 2-Methyl-1-hydroxypropyl-ThPP. 3-Methyl-2-oxobutanoic acid + Thiamin diphosphate <=> 2-Methyl-1-hydroxypropyl-ThPP + CO2 (R07599, EC 1.2.4.4). Catalysed by 2-oxoisovalerate dehydrogenase E1 component subunit beta: BCKDHB (111925781).
Links 2-Methyl-1-hydroxypropyl-ThPP + Enzyme N6-(lipoyl)lysine and Thiamin diphosphate + [Dihydrolipoyllysine-residue (2-methylpropanoyl)transferase] S-(2-methylpropanoyl)dihydrolipoyllysine. 2-Methyl-1-hydroxypropyl-ThPP + Enzyme N6-(lipoyl)lysine <=> [Dihydrolipoyllysine-residue (2-methylpropanoyl)transferase] S-(2-methylpropanoyl)dihydrolipoyllysine + Thiamin diphosphate (R07600, EC 1.2.4.4). Catalysed by 2-oxoisovalerate dehydrogenase E1 component subunit beta: BCKDHB.
Links Thiamin diphosphate + 4-Methyl-2-oxopentanoate and 3-Methyl-1-hydroxybutyl-ThPP. 4-Methyl-2-oxopentanoate + Thiamin diphosphate <=> 3-Methyl-1-hydroxybutyl-ThPP + CO2 (R07601, EC 1.2.4.4). Catalysed by 2-oxoisovalerate dehydrogenase E1 component subunit beta: BCKDHB.
Links 3-Methyl-1-hydroxybutyl-ThPP + Enzyme N6-(lipoyl)lysine and Thiamin diphosphate + [Dihydrolipoyllysine-residue (2-methylpropanoyl)transferase] S-(3-methylbutanoyl)dihydrolipoyllysine. 3-Methyl-1-hydroxybutyl-ThPP + Enzyme N6-(lipoyl)lysine <=> [Dihydrolipoyllysine-residue (2-methylpropanoyl)transferase] S-(3-methylbutanoyl)dihydrolipoyllysine + Thiamin diphosphate (R07602, EC 1.2.4.4). Catalysed by 2-oxoisovalerate dehydrogenase E1 component subunit beta: BCKDHB.
Links Thiamin diphosphate + (S)-3-Methyl-2-oxopentanoic acid and 2-Methyl-1-hydroxybutyl-ThPP. (S)-3-Methyl-2-oxopentanoic acid + Thiamin diphosphate <=> 2-Methyl-1-hydroxybutyl-ThPP + CO2 (R07603, EC 1.2.4.4). Catalysed by 2-oxoisovalerate dehydrogenase E1 component subunit beta: BCKDHB.
Links 2-Methyl-1-hydroxybutyl-ThPP + Enzyme N6-(lipoyl)lysine and Thiamin diphosphate + [Dihydrolipoyllysine-residue (2-methylpropanoyl)transferase] S-(2-methylbutanoyl)dihydrolipoyllysine. 2-Methyl-1-hydroxybutyl-ThPP + Enzyme N6-(lipoyl)lysine <=> [Dihydrolipoyllysine-residue (2-methylpropanoyl)transferase] S-(2-methylbutanoyl)dihydrolipoyllysine + Thiamin diphosphate (R07604, EC 1.2.4.4). Catalysed by 2-oxoisovalerate dehydrogenase E1 component subunit beta: BCKDHB.
Thiamin diphosphate + 2-Oxoadipate => 4-Carboxy-1-hydroxybutyryl-ThPP. 2-Oxoadipate + Thiamin diphosphate <=> 4-Carboxy-1-hydroxybutyryl-ThPP + CO2 (R13166, EC 1.2.4.-). Catalysed by 2-oxoadipate dehydrogenase E1 component: DHTKD1 (111923121).
4-Carboxy-1-hydroxybutyryl-ThPP + Enzyme N6-(lipoyl)lysine <=> [Dihydrolipoyllysine-residue succinyltransferase] S-glutaryldihydrolipoyllysine + Thiamin diphosphate (R13167, EC 1.2.4.-). Catalysed by 2-oxoadipate dehydrogenase E1 component: DHTKD1.
[Dihydrolipoyllysine-residue succinyltransferase] S-glutaryldihydrolipoyllysine => Enzyme N6-(dihydrolipoyl)lysine + Glutaryl-CoA. Glutaryl-CoA + Enzyme N6-(dihydrolipoyl)lysine <=> CoA + [Dihydrolipoyllysine-residue succinyltransferase] S-glutaryldihydrolipoyllysine (R02571, EC 2.3.1.61). Catalysed by 2-oxoglutarate dehydrogenase E2 component (dihydrolipoamide succinyltransferase): DLST (111929973).
[Dihydrolipoyllysine-residue succinyltransferase] S-succinyldihydrolipoyllysine => Succinyl-CoA + Enzyme N6-(dihydrolipoyl)lysine. Succinyl-CoA + Enzyme N6-(dihydrolipoyl)lysine <=> CoA + [Dihydrolipoyllysine-residue succinyltransferase] S-succinyldihydrolipoyllysine (R02570, EC 2.3.1.61). Catalysed by 2-oxoglutarate dehydrogenase E2 component (dihydrolipoamide succinyltransferase): DLST.
Lipoyl-AMP => Enzyme N6-(lipoyl)lysine. Lipoyl-AMP + Lipoyl-carrier protein E2 <=> Enzyme N6-(lipoyl)lysine + AMP (R12450). Catalysed by lipoyltransferase 1: LIPT1.

This pathway is Lipoic acid metabolism - Cyanistes caeruleus (blue tit).
KEGG pathway ccae00785
Class: Metabolism > Metabolism of cofactors and vitamins

Modules complete in this genome:
Glycine cleavage system (M00621)
Pyruvate oxidation, pyruvate => acetyl-CoA (M00307)
